Organism: Cryobacterium tepidiphilum. Proteins placed by automatic annotation (unreviewed entries).

Sub-pathway: N-formimidoyl-L-glutamate from L-histidine
Step 1 of 3: histidine ammonia-lyase (EC 4.3.1.3). Genes: hutH (EEJ31_01415, A0A3M8LQF1)
  L-histidine = trans-urocanate + NH4(+) [RHEA:21232]
Step 2 of 3: urocanate hydratase (EC 4.2.1.49). Genes: hutU (EEJ31_01445, A0A3M8LPW4)
  4-imidazolone-5-propanoate = trans-urocanate + H2O [RHEA:13101]
Step 3 of 3: imidazolonepropionase (EC 3.5.2.7). Genes: hutI (EEJ31_01440, A0A3M8LNF7)
  4-imidazolone-5-propanoate + H2O = N-formimidoyl-L-glutamate [RHEA:23660]

Pathway: L-histidine degradation into L-glutamate (amino-acid degradation) in Cryobacterium tepidiphilum.
